AMP biosynthesis via salvage pathway in Prochlorothrix hollandica PCC 9006 = CALU 1027

Class: Purine metabolism. Proteins placed by automatic annotation (unreviewed entries).

Sub-pathway: AMP from ADP
Step 1 of 1: adenylate kinase (EC 2.7.4.3). Genes: adk (PROH_13470, A0A0M2PRS3), adk (PROH_00610, A0A0M2Q2Z8)
  AMP + ATP = 2 ADP [RHEA:12973]

Sub-pathway: AMP from adenine
Step 1 of 1: adenine phosphoribosyltransferase (EC 2.4.2.7). Genes: apt (PROH_07425, A0A0M2PZ82)
  AMP + diphosphate = 5-phospho-alpha-D-ribose 1-diphosphate + adenine [RHEA:16609]
